DTDP-L-rhamnose biosynthesis in Secundilactobacillus collinoides

Class: Carbohydrate biosynthesis. Proteins placed by automatic annotation (unreviewed entries).

Member: dTDP-4-dehydrorhamnose 3,5-epimerase (EC 5.1.3.13). Genes: TY91_06415 (A0A166H3C6)
  dTDP-4-dehydro-6-deoxy-alpha-D-glucose = dTDP-4-dehydro-beta-L-rhamnose [RHEA:16969]
Other members. Genes: TY91_06425 (A0A166H3F5)
